Organism: Utricularia gibba
Source: MapMan bin assignment (PLAZA 5.0)

Genes assigned to this bin (1):
- unitig_32.g11005

MapMan bin: Protein modification > glycosylation > N-linked glycosylation > complex N-glycan maturation > class-I alpha-mannosidase I
Identifier: 18.1.1.6.3
Parent bin: Protein modification > glycosylation > N-linked glycosylation > complex N-glycan maturation
